Pathway: DNA replication - Staphylococcus felis
KEGG pathway sfq03030
Organism: Staphylococcus felis (Prokaryotes > Bacteria > Bacilli > Staphylococcus)
The steps and any description are KEGG's general ones. This genome's genes are matched to them by orthology.
Only part of this genome's gene assignments is listed here.
Class: Genetic Information Processing > Replication and repair

## Genes
ligA (C7J90_11465): NAD-dependent DNA ligase LigA [K01972; EC 6.5.1.2]
C7J90_03060: replicative DNA helicase [K02314; EC 5.6.2.3]
C7J90_11070: DNA helicase [K02314; EC 5.6.2.3]
C7J90_09395: DNA primase [K02316; EC 2.7.7.101]
C7J90_10000: DNA polymerase I [K02335; EC 2.7.7.7]
C7J90_10050: DNA polymerase III subunit alpha [K02337; EC 2.7.7.7]
C7J90_02995: DNA polymerase III subunit beta [K02338; EC 2.7.7.7]
C7J90_09520: DNA polymerase III subunit delta [K02340; EC 2.7.7.7]
C7J90_02325: DNA polymerase III subunit delta' [K02341; EC 2.7.7.7]
C7J90_11420: DNA polymerase III subunit epsilon [K02342; EC 2.7.7.7]
C7J90_02375: DNA polymerase III subunit gamma\/tau [K02343; EC 2.7.7.7]
C7J90_08815: ribonuclease H [K03469; EC 3.1.26.4]
C7J90_08015: ribonuclease HII [K03470; EC 3.1.26.4]
C7J90_07485: ribonuclease HIII [K03471; EC 3.1.26.4]
polC (C7J90_08120): PolC-type DNA polymerase III [K03763; EC 2.7.7.7]
